Organism: Lapillicoccus jejuensis. Proteins placed by automatic annotation (unreviewed entries).

Member: acyl phosphate:glycerol-3-phosphate acyltransferase (EC 2.3.1.275). Genes: plsY (FB458_0097, A0A542DVC3)
  an acyl phosphate + sn-glycerol 3-phosphate = a 1-acyl-sn-glycero-3-phosphate + phosphate [RHEA:34075]
Other members. Genes: FB458_3180 (A0A542E3Z3), FB458_3558 (A0A542E575)

Pathway: phospholipid metabolism (lipid metabolism) in Lapillicoccus jejuensis.
